Organism: Halobacillus alkaliphilus. Proteins placed by automatic annotation (unreviewed entries).

Member: 3-hydroxyacyl-CoA dehydrogenase (EC 1.1.1.35). Genes: SAMN05216353_11335 (A0A1I2MGN0)
  a (3S)-3-hydroxyacyl-CoA + NAD(+) = a 3-oxoacyl-CoA + NADH + H(+) [RHEA:22432]

Pathway: fatty acid beta-oxidation (lipid metabolism) in Halobacillus alkaliphilus.
